MapMan bin: major CHO metabolism > degradation > sucrose > invertases;secondary metabolism > phenylpropanoids
Species: Chlamydomonas reinhardtii
Database: MapMan bin assignment (MapMan 3, JGI v5.5)
Parent bin: major CHO metabolism > degradation > sucrose > invertases;secondary metabolism
Child terms with annotated genes: major CHO metabolism > degradation > sucrose > invertases;secondary metabolism > phenylpropanoids > lignin biosynthesis (1)

major CHO metabolism > degradation > sucrose > invertases;secondary metabolism > phenylpropanoids > lignin biosynthesis (1):
- CHLRE_07g353450v5 (uncharacterized protein)
